A KEGG organism pathway
Organism: Thiothrix unzii (Prokaryotes > Bacteria > other Gammaproteobacteria > Thiothrix)
The steps and any description are KEGG's general ones. This genome's genes are matched to them by orthology.
Only part of this genome's gene assignments is listed here.

## Genes
* ppk1 (J9260_05010): polyphosphate kinase 1 [K00937; EC 2.7.4.1]
* pnp (J9260_04905): polyribonucleotide nucleotidyltransferase [K00962; EC 2.7.7.8]
* pcnB (J9260_06785): polynucleotide adenylyltransferase PcnB [K00970; EC 2.7.7.19]
* eno (J9260_05310): phosphopyruvate hydratase [K01689; EC 4.2.1.11]
* rho (J9260_01660): transcription termination factor Rho [K03628]
* recQ (J9260_02165): DNA helicase RecQ [K03654; EC 5.6.2.4]
* hfq (J9260_01670): host factor-I protein [K03666]
* J9260_04350: DEAD/DEAH box helicase [K03732; EC 5.6.2.7]
* dnaK (J9260_04860): molecular chaperone DnaK [K04043]
* groL (J9260_05180): chaperonin GroEL [K04077; EC 5.6.1.7]
* J9260_13425: DEAD/DEAH box helicase [K05592; EC 5.6.2.7]
* rne (J9260_10830): ribonuclease E [K08300; EC 3.1.26.12]
* J9260_08220: DEAD/DEAH box helicase [K11927; EC 5.6.2.7]
* rnr (J9260_09345): ribonuclease R [K12573; EC 3.1.13.1]
* ppk2 (J9260_00425): polyphosphate kinase 2 [K22468; EC 2.7.4.34]

The pathway described above: RNA degradation - Thiothrix unzii
KEGG pathway tun03018
Class: Genetic Information Processing > Folding, sorting and degradation
